# Amino sugar and nucleotide sugar metabolism - Rhizobium lentis
KEGG pathway rln00520
Organism: Rhizobium lentis (Prokaryotes > Bacteria > Alphaproteobacteria > Rhizobium)
Genes are placed on KEGG's reference pathway by orthology. The organism may not use every step.
Class: Metabolism > Glycan biosynthesis and metabolism

UDP-MurNAc biosynthesis, Fru-6P => UDP-MurNAc (module M00995, complete in this genome):
Step 1: D-Fructose 6-phosphate => D-Glucosamine 6-phosphate. L-Glutamine + D-Fructose 6-phosphate <=> L-Glutamate + D-Glucosamine 6-phosphate (R00768, EC 2.6.1.16). Catalysed by glutamine---fructose-6-phosphate transaminase (isomerizing): J0663_08195, glmS (J0663_19860), glmS (J0663_30505).
Step 2: D-Glucosamine 6-phosphate <=> alpha-D-Glucosamine 1-phosphate. alpha-D-Glucosamine 1-phosphate <=> D-Glucosamine 6-phosphate (R02060, EC 5.4.2.10). Catalysed by phosphoglucosamine mutase: J0663_05130.
Step 3: alpha-D-Glucosamine 1-phosphate => N-Acetyl-alpha-D-glucosamine 1-phosphate. Acetyl-CoA + alpha-D-Glucosamine 1-phosphate <=> CoA + N-Acetyl-alpha-D-glucosamine 1-phosphate (R05332, EC 2.3.1.157). Catalysed by bifunctional UDP-N-acetylglucosamine pyrophosphorylase / glucosamine-1-phosphate N-acetyltransferase: glmU (J0663_19855).
Step 4: N-Acetyl-alpha-D-glucosamine 1-phosphate => UDP-N-acetyl-alpha-D-glucosamine. UTP + N-Acetyl-alpha-D-glucosamine 1-phosphate <=> Diphosphate + UDP-N-acetyl-alpha-D-glucosamine (R00416, EC 2.7.7.23). Catalysed by bifunctional UDP-N-acetylglucosamine pyrophosphorylase / glucosamine-1-phosphate N-acetyltransferase: glmU.
Step 5: UDP-N-acetyl-alpha-D-glucosamine => UDP-N-acetyl-3-(1-carboxyvinyl)-D-glucosamine. Phosphoenolpyruvate + UDP-N-acetyl-alpha-D-glucosamine <=> UDP-N-acetyl-3-(1-carboxyvinyl)-D-glucosamine + Orthophosphate (R00660, EC 2.5.1.7). Catalysed by UDP-N-acetylglucosamine 1-carboxyvinyltransferase: murA (J0663_11645).
Step 6: UDP-N-acetyl-3-(1-carboxyvinyl)-D-glucosamine => UDP-N-acetylmuramate. UDP-N-acetylmuramate + NAD+ <=> UDP-N-acetyl-3-(1-carboxyvinyl)-D-glucosamine + NADH + H+ (R03191, EC 1.3.1.98). Catalysed by UDP-N-acetylmuramate dehydrogenase: murB (J0663_01740). Alternatively: UDP-N-acetylmuramate + NADP+ <=> UDP-N-acetyl-3-(1-carboxyvinyl)-D-glucosamine + NADPH + H+ (R03192, EC 1.3.1.98). Catalysed by UDP-N-acetylmuramate dehydrogenase: murB.

UDP-Glc biosynthesis, Glc => UDP-Glc (module M00549, complete in this genome):
Step 1: alpha-D-Glucose => alpha-D-Glucose 6-phosphate. ATP + alpha-D-Glucose <=> ADP + alpha-D-Glucose 6-phosphate (R01786, EC 2.7.1.2). Catalysed by glucokinase: J0663_09545, J0663_24345; glucokinase: J0663_24545.
Step 2: alpha-D-Glucose 6-phosphate <=> D-Glucose 1-phosphate. D-Glucose 1-phosphate <=> alpha-D-Glucose 6-phosphate (R00959, EC 5.4.2.2). Catalysed by phosphoglucomutase: J0663_05930.
Step 3: D-Glucose 1-phosphate <=> UDP-glucose. UTP + D-Glucose 1-phosphate <=> Diphosphate + UDP-glucose (R00289, EC 2.7.7.9). Catalysed by UTP--glucose-1-phosphate uridylyltransferase: galU (J0663_05700).

UDP-Xyl/L-Ara biosynthesis, UDP-Glc => UDP-Xyl => UDP-L-Ala (module M00997, complete in this genome):
Step 1: UDP-glucose => UDP-glucuronate. UDP-glucose + H2O + 2 NAD+ <=> UDP-glucuronate + 2 NADH + 2 H+ (R00286, EC 1.1.1.22). Catalysed by UDPglucose 6-dehydrogenase: J0663_03880.
Step 2: UDP-glucuronate => UDP-D-xylose. UDP-glucuronate <=> UDP-D-xylose + CO2 (R01384, EC 4.1.1.35). Catalysed by UDP-glucuronate decarboxylase: J0663_03655, J0663_04730, J0663_09010, J0663_15695.
Step 3: UDP-D-xylose <=> UDP-L-arabinose. UDP-L-arabinose <=> UDP-D-xylose (R01473, EC 5.1.3.5). Catalysed by UDP-arabinose 4-epimerase: galE (J0663_09015).

UDP-MurNAc biosynthesis, anhMurNAc => UDP-MurNAc (module M00996, partly present):
Step 1: 1,6-Anhydro-N-acetyl-beta-muramate => N-Acetylmuramic acid 6-phosphate. ATP + 1,6-Anhydro-N-acetyl-beta-muramate + H2O <=> ADP + N-Acetylmuramic acid 6-phosphate (R12755, EC 2.7.1.170). Catalysed by anhydro-N-acetylmuramic acid kinase: J0663_20805.
Step 2: N-Acetylmuramic acid 6-phosphate => N-Acetylmuramate. Reaction R11785. No gene is listed for this step.
Step 3: N-Acetylmuramate => N-Acetylmuramic acid alpha-1-phosphate. N-Acetylmuramate + ATP <=> N-Acetylmuramic acid alpha-1-phosphate + ADP (R11024, EC 2.7.1.221). Catalysed by N-acetylmuramate 1-kinase: tsaE (J0663_08805).
Step 4: N-Acetylmuramic acid alpha-1-phosphate => UDP-N-acetylmuramate. N-Acetylmuramic acid alpha-1-phosphate + UTP <=> UDP-N-acetylmuramate + Diphosphate (R11025, EC 2.7.7.99). Catalysed by N-acetyl-alpha-D-muramate 1-phosphate uridylyltransferase: J0663_08800.

GDP-Man biosynthesis, Man => GDP-Man (module M01015, partly present):
Step 1: D-Mannose => D-Mannose 6-phosphate. Reaction R01326. No gene is listed for this step.
Step 2: D-Mannose 6-phosphate <=> D-Mannose 1-phosphate (R01818, EC 5.4.2.8). Catalysed by phosphomannomutase: J0663_03910.
Step 3: D-Mannose 1-phosphate <=> GDP-mannose. GTP + D-Mannose 1-phosphate <=> Diphosphate + GDP-mannose (R00885, EC 2.7.7.13). Catalysed by mannose-1-phosphate guanylyltransferase: J0663_03915.

Further reactions:
* UDP-glucuronate <=> UDP-D-galacturonate (R01385, EC 5.1.3.6). Catalysed by UDP-glucuronate 4-epimerase: J0663_03930.
* UDP-glucose <=> UDP-alpha-D-galactose (R00291, EC 5.1.3.2). Catalysed by UDP-glucose 4-epimerase: galE (J0663_07910), galE (J0663_11595), J0663_28380.
* N-Acetyl-D-glucosamine 6-phosphate => D-Glucosamine 6-phosphate. N-Acetyl-D-glucosamine 6-phosphate + H2O <=> D-Glucosamine 6-phosphate + Acetate (R02059, EC 3.5.1.25). Catalysed by N-acetylglucosamine-6-phosphate deacetylase: nagA (J0663_08200).
* N-Acetyl-D-glucosamine => N-Acetyl-alpha-D-glucosamine 1-phosphate. N-Acetyl-D-glucosamine + ATP <=> N-Acetyl-alpha-D-glucosamine 1-phosphate + ADP (R08968, EC 2.7.1.162, 2.7.1.-). Catalysed by N-acetylmuramate 1-kinase: tsaE.
* D-Glucosamine => D-Glucosamine 6-phosphate. ATP + D-Glucosamine <=> ADP + D-Glucosamine 6-phosphate (R01961, EC 2.7.1.8). Catalysed by glucosamine kinase: J0663_02030, J0663_30185.
* Chitobiose => N-Acetyl-D-glucosamine. Chitobiose + H2O <=> 2 N-Acetyl-D-glucosamine (R00022, EC 3.2.1.52). Catalysed by beta-N-acetylhexosaminidase: nagZ (J0663_18115), J0663_27320; hexosaminidase: J0663_06395, J0663_27040.
* alpha-D-Glucose 6-phosphate <=> beta-D-Fructose 6-phosphate (R02740, EC 5.3.1.9). Catalysed by glucose-6-phosphate isomerase: pgi (J0663_11130).
* alpha-D-Glucose 6-phosphate <=> D-Fructose 6-phosphate (R13199, EC 5.3.1.9). Catalysed by glucose-6-phosphate isomerase: pgi.
* D-Glucose 1-phosphate <=> ADP-glucose. ATP + D-Glucose 1-phosphate <=> Diphosphate + ADP-glucose (R00948, EC 2.7.7.27). Catalysed by glucose-1-phosphate adenylyltransferase: glgC (J0663_05920).
* D-Glucose 1-phosphate <=> CDP-glucose. CTP + D-Glucose 1-phosphate <=> Diphosphate + CDP-glucose (R00956, EC 2.7.7.33). Catalysed by glucose-1-phosphate cytidylyltransferase: rfbF (J0663_09875).
* D-Glucose 1-phosphate => dTDP-glucose. dTTP + D-Glucose 1-phosphate <=> Diphosphate + dTDP-glucose (R02328, EC 2.7.7.24). Catalysed by glucose-1-phosphate thymidylyltransferase: rfbA (J0663_16515).
* UDP-glucose => UDP-6-sulfoquinovose. UDP-glucose + Sulfite <=> UDP-6-sulfoquinovose + H2O (R05775, EC 3.13.1.1). Catalysed by UDP-sulfoquinovose synthase: J0663_05180.
* 1,4-beta-D-Xylan => D-Xylose. D-Xylose + 1,4-beta-D-Xylan <=> 1,4-beta-D-Xylan + H2O (R01433, EC 3.2.1.37). Catalysed by xylan 1,4-beta-xylosidase: J0663_21860.
* Arabinan => L-Arabinose. Arabinan + H2O <=> Arabinan + L-Arabinose (R01762, EC 3.2.1.55). Catalysed by alpha-L-arabinofuranosidase: J0663_27945.
* D-Mannose => D-Mannose 6-phosphate. Protein N(pi)-phospho-L-histidine + D-Mannose <=> Protein histidine + D-Mannose 6-phosphate (R02630, EC 2.7.1.191). Catalysed by mannose PTS system EIIA component: J0663_08825.
* D-Fructose => D-Fructose 6-phosphate. ATP + D-Fructose <=> ADP + D-Fructose 6-phosphate (R00760, EC 2.7.1.4). Catalysed by fructokinase: J0663_11105.

Modules complete in this genome:
* UDP-Glc biosynthesis, Glc => UDP-Glc (M00549)
* UDP-GlcNAc biosynthesis, prokaryotes, Fru-6P => UDP-GlcNAc (M00909)
* UDP-MurNAc biosynthesis, Fru-6P => UDP-MurNAc (M00995)
* UDP-Xyl/L-Ara biosynthesis, UDP-Glc => UDP-Xyl => UDP-L-Ala (M00997)
* UDP-GlcA/GalA biosynthesis, UDP-Glc => UDP-GlcA => UDP-GalA (M00999)
